Phospholipid biosynthesis in Candidatus Pacearchaeota archaeon

Genome GCA_026016245.1 (Other_Archaea); 1 of 8 orthologous groups present.

- PgpB, Membrane-associated phospholipid phosphatase (COG0671; EC 3.1.3.27): IB618_03290 (UZE93766.1, 193 aa)
Not found in this genome: PlsB (COG2937), PlsC (COG0204), CdsA (COG0575), Cls (COG1502), Psd (COG0688), PgsA (COG0558), PgpA (COG1267)
